Phenylpropanoids general biosynthesis in Fragaria vesca

Organism: Fragaria vesca. PlantSEED functional roles with their genes and reactions; genes were assigned by protein similarity to curated Arabidopsis enzymes.

Phenylalanine ammonia-lyase (EC 4.3.1.24)
  genes: mrna23261.1-v1.0-hybrid, mrna09753.1-v1.0-hybrid
  L-Phenylalanine <=> NH3 + (E)-Cinnamate
  L-Tyrosine => NH3 + 4-Coumarate
Trans-cinnamate 4-monooxygenase (EC 1.14.13.11)
  genes: mrna12222.1-v1.0-hybrid, mrna28093.1-v1.0-hybrid
  NADPH + O2 + H+ + (E)-Cinnamate => H2O + NADP + 4-Coumarate
Ferulate-5-hydroxylase (EC 1.14.13.-)
  genes: mrna14889.1-v1.0-hybrid, mrna01556.1-v1.0-hybrid
  NADPH + O2 + H+ + Ferulaldehyde => H2O + NADP + 5-Hydroxyconiferaldehyde
  NADPH + O2 + H+ + Ferulate => H2O + NADP + 5-Hydroxyferulate
Coniferyl-aldehyde dehydrogenase (EC 1.2.1.68)
  genes: mrna02096.1-v1.0-hybrid, mrna02099.1-v1.0-hybrid, mrna02098.1-v1.0-hybrid, mrna02097.1-v1.0-hybrid
  H2O + NADP + Sinapaldehyde => NADPH + 2 H+ + Sinapate
  H2O + NAD + Ferulaldehyde <=> NADH + 2 H+ + Ferulate
  H2O + NADP + Ferulaldehyde <=> NADPH + 2 H+ + Ferulate

Class: Cell wall

MetaCyc pathways covered: ferulate and sinapate biosynthesis; trans-cinnamoyl-CoA biosynthesis; phenylpropanoid biosynthesis, initial reactions